A KEGG organism pathway
Organism: Hungateiclostridiaceae bacterium KB18 (Prokaryotes > Bacteria > Clostridia > unclassified Oscillospiraceae)
The steps and any description are KEGG's general ones. This genome's genes are matched to them by orthology.

[Reaction sequence 1]
Step 1: L-Serine <=> O-Acetyl-L-serine. L-Serine + Acetyl-CoA <=> O-Acetyl-L-serine + CoA (R00586, EC 2.3.1.30). Catalysed by serine O-acetyltransferase: A4V00_12200.
Step 2: O-Acetyl-L-serine + Hydrogen sulfide => L-Cysteine. O-Acetyl-L-serine + Hydrogen sulfide <=> L-Cysteine + Acetate (R00897, EC 2.5.1.47). Catalysed by cysteine synthase: A4V00_08270.

[Reaction sequence 2 (genes listed for only part of it)]
Step 1: L-Aspartate => 4-Phospho-L-aspartate. ATP + L-Aspartate <=> ADP + 4-Phospho-L-aspartate (R00480, EC 2.7.2.4). Catalysed by aspartate kinase: A4V00_02630.
Step 2: 4-Phospho-L-aspartate => L-Aspartate 4-semialdehyde. L-Aspartate 4-semialdehyde + Orthophosphate + NADP+ <=> 4-Phospho-L-aspartate + NADPH + H+ (R02291, EC 1.2.1.11). Catalysed by aspartate-semialdehyde dehydrogenase: A4V00_18015.
Step 3: L-Aspartate 4-semialdehyde <=> L-Homoserine. L-Homoserine + NAD+ <=> L-Aspartate 4-semialdehyde + NADH + H+ (R01773, EC 1.1.1.3). Catalysed by homoserine dehydrogenase: A4V00_02640. Alternatively: L-Homoserine + NADP+ <=> L-Aspartate 4-semialdehyde + NADPH + H+ (R01775, EC 1.1.1.3). Catalysed by homoserine dehydrogenase: A4V00_02640.
Step 4: L-Homoserine <=> O-Succinyl-L-homoserine. Succinyl-CoA + L-Homoserine <=> CoA + O-Succinyl-L-homoserine (R01777, EC 2.3.1.46). Catalysed by homoserine O-succinyltransferase/O-acetyltransferase: A4V00_06110.
Step 5: O-Succinyl-L-homoserine => L-Cystathionine. Reaction R03260. No gene is listed for this step.
Step 6: From the product of step 3: L-Homoserine => O-Phospho-L-homoserine. ATP + L-Homoserine <=> ADP + O-Phospho-L-homoserine (R01771, EC 2.7.1.39). Catalysed by homoserine kinase: A4V00_02635.
Step 7: O-Phospho-L-homoserine => L-Cystathionine. Reaction R13363. No gene is listed for this step.
Step 8: L-Cystathionine => L-Homocysteine. L-Cystathionine + H2O <=> L-Homocysteine + Ammonia + Pyruvate (R01286, EC 4.4.1.13). Catalysed by cysteine-S-conjugate beta-lyase: A4V00_03935.
Step 9: L-Homocysteine => L-Methionine. 5-Methyltetrahydrofolate + L-Homocysteine <=> Tetrahydrofolate + L-Methionine (R00946, EC 2.1.1.13). Catalysed by 5-methyltetrahydrofolate--homocysteine methyltransferase: A4V00_00145.

[Reaction sequence 3 (genes listed for only part of it)]
Step 1: L-Methionine => S-Adenosyl-L-methionine. Orthophosphate + Diphosphate + S-Adenosyl-L-methionine <=> ATP + L-Methionine + H2O (R00177, EC 2.5.1.6). Catalysed by S-adenosylmethionine synthetase: A4V00_17000.
Step 2: S-Adenosyl-L-methionine <=> S-Adenosyl-L-homocysteine (R10404, EC 2.1.1.-). Catalysed by putative AdoMet-dependent methyltransferase: A4V00_02345.
Step 3: S-Adenosyl-L-homocysteine => S-Ribosyl-L-homocysteine. S-Adenosyl-L-homocysteine + H2O <=> S-Ribosyl-L-homocysteine + Adenine (R00194, EC 3.2.2.9). Catalysed by adenosylhomocysteine nucleosidase: A4V00_08355.
Step 4: S-Ribosyl-L-homocysteine => L-Homocysteine. S-Ribosyl-L-homocysteine <=> (S)-4,5-Dihydroxypentane-2,3-dione + L-Homocysteine (R01291, EC 4.4.1.21). Catalysed by S-ribosylhomocysteine lyase: A4V00_17020.
Step 5: L-Homocysteine => L-Cystathionine. Reaction R10305. No gene is listed for this step.
Step 6: L-Cystathionine <=> L-Cysteine. Reaction R01001. No gene is listed for this step.

[Further reactions]
  5'-Methylthioadenosine => 5-Methylthio-D-ribose. 5'-Methylthioadenosine + H2O <=> Adenine + 5-Methylthio-D-ribose (R01401, EC 3.2.2.9). Catalysed by adenosylhomocysteine nucleosidase: A4V00_08355.
  S-Adenosyl-L-methionine => S-Adenosyl-L-homocysteine. S-Adenosyl-L-methionine + DNA cytosine <=> S-Adenosyl-L-homocysteine + 5-Methylcytosine in DNA (R04858, EC 2.1.1.37). Catalysed by DNA (cytosine-5)-methyltransferase 1: A4V00_01120, A4V00_05460, A4V00_19730, A4V00_19935, A4V00_20120, A4V00_07610.
  Methanethiol => L-Methionine. O-Acetyl-L-homoserine + Methanethiol <=> L-Methionine + Acetate (R00651, EC 2.5.1.49). Catalysed by O-acetylhomoserine (thiol)-lyase: A4V00_02565, A4V00_05960.
  L-Homoserine => O-Acetyl-L-homoserine. Acetyl-CoA + L-Homoserine <=> CoA + O-Acetyl-L-homoserine (R01776, EC 2.3.1.31). Catalysed by homoserine O-succinyltransferase/O-acetyltransferase: A4V00_06110.
  O-Acetyl-L-homoserine => L-Homocysteine. O-Acetyl-L-homoserine + Hydrogen sulfide <=> L-Homocysteine + Acetate (R01287, EC 2.5.1.49). Catalysed by O-acetylhomoserine (thiol)-lyase: A4V00_02565, A4V00_05960.
  O-Acetyl-L-homoserine => L-Homocysteine. O-Acetyl-L-homoserine + Thiosulfate + Thioredoxin + H+ <=> L-Homocysteine + Sulfite + Thioredoxin disulfide + Acetate (R02026). Catalysed by O-acetylhomoserine (thiol)-lyase: A4V00_02565, A4V00_05960.
  2-Oxobutanoate <=> (S)-2-Aminobutanoate. (S)-2-Aminobutanoate + 2-Oxoglutarate <=> 2-Oxobutanoate + L-Glutamate (R10991, EC 2.6.1.42). Catalysed by branched-chain amino acid aminotransferase: A4V00_06390.
  L-Cysteine <=> Pyruvate. L-Cysteine + H2O <=> Hydrogen sulfide + Pyruvate + Ammonia (R00782, EC 4.4.1.13). Catalysed by cysteine-S-conjugate beta-lyase: A4V00_03935.
  Mercaptopyruvate => 3-Mercaptolactate. 3-Mercaptolactate + NAD+ <=> Mercaptopyruvate + NADH + H+ (R03104, EC 1.1.1.27). Catalysed by L-lactate dehydrogenase: A4V00_14455.
  L-Cystine => Thiocysteine. L-Cystine + H2O <=> Pyruvate + Ammonia + Thiocysteine (R02408, EC 4.4.1.13). Catalysed by cysteine-S-conjugate beta-lyase: A4V00_03935.
  L-Serine => Dehydroalanine. L-Serine <=> Dehydroalanine + H2O (R00590, EC 4.3.1.17). Catalysed by L-serine dehydratase: A4V00_09780.
  O-Phospho-L-serine <=> 3-Phosphonooxypyruvate. O-Phospho-L-serine + 2-Oxoglutarate <=> 3-Phosphonooxypyruvate + L-Glutamate (R04173, EC 2.6.1.52). Catalysed by phosphoserine aminotransferase: A4V00_14190.
  3-Phosphonooxypyruvate <=> 3-Phospho-D-glycerate. 3-Phospho-D-glycerate + NAD+ <=> 3-Phosphonooxypyruvate + NADH + H+ (R01513, EC 1.1.1.95). Catalysed by D-3-phosphoglycerate dehydrogenase / 2-oxoglutarate reductase: A4V00_14185.
  O-Phospho-L-serine => L-Cysteine. O-Phospho-L-serine + Hydrogen sulfide <=> L-Cysteine + Orthophosphate (R07274, EC 2.5.1.47). Catalysed by cysteine synthase: A4V00_08270.
  L-Methionine S-oxide => L-Methionine. L-Methionine + Thioredoxin disulfide + H2O <=> L-Methionine S-oxide + Thioredoxin (R02025, EC 1.8.4.14). Catalysed by L-methionine (R)-S-oxide reductase: A4V00_06895.

Name of this pathway: Cysteine and methionine metabolism - Hungateiclostridiaceae bacterium KB18
KEGG pathway ruk00270
Class: Metabolism > Amino acid metabolism

[Modules complete in this genome]
  Cysteine biosynthesis, serine => cysteine (M00021)
